# Protein biosynthesis > ribosome biogenesis > ribosome assembly > ribosomal protein arginine N-methyltransferase (PRMT3)

Organism: Oryza sativa ssp. japonica
Source: MapMan bin assignment (PLAZA 5.0)

Genes assigned to this bin (1):
- LOC4344057 (probable protein arginine N-methyltransferase 3)

Identifier: 17.1.4.1
Parent bin: Protein biosynthesis > ribosome biogenesis > ribosome assembly
